Organism: Actinomadura hallensis. Proteins placed by automatic annotation (unreviewed entries).

Member: apolipoprotein N-acyltransferase (EC 2.3.1.269). Genes: lnt (FHX41_3008, A0A543IFH0)
  N-terminal S-1,2-diacyl-sn-glyceryl-L-cysteinyl-[lipoprotein] + a glycerophospholipid = N-acyl-S-1,2-diacyl-sn-glyceryl-L-cysteinyl-[lipoprotein] + a 2-acyl-sn-glycero-3-phospholipid + H(+) [RHEA:48228]

Pathway: lipoprotein biosynthesis (N-acyl transfer) (protein modification) in Actinomadura hallensis.
